# Pinene, camphor and geraniol degradation - Paenibacillus cellulosilyticus
KEGG pathway pcel00907
Organism: Paenibacillus cellulosilyticus (Prokaryotes > Bacteria > Bacilli > Paenibacillus)
Projected from a reference pathway through KEGG orthologs, so not all of it need apply to this organism.
Class: Metabolism > Metabolism of terpenoids and polyketides

## Reactions
- 7-Methyl-3-oxo-6-octenoyl-CoA => 5-Methylhex-4-enoyl-CoA. 7-Methyl-3-oxo-6-octenoyl-CoA + CoA <=> 5-Methylhex-4-enoyl-CoA + Acetyl-CoA (R08091, EC 2.3.1.16). Catalysed by acetyl-CoA acyltransferase: HUB94_05675.
- 3-Hydroxy-5-methylhex-4-enoyl-CoA => 5-Methyl-3-oxo-4-hexenoyl-CoA. 3-Hydroxy-5-methylhex-4-enoyl-CoA + NAD+ <=> 5-Methyl-3-oxo-4-hexenoyl-CoA + NADH + H+ (R08094, EC 1.1.1.35). Catalysed by 3-hydroxyacyl-CoA dehydrogenase: HUB94_28765.
- 5-Methyl-3-oxo-4-hexenoyl-CoA => 3-Methylcrotonyl-CoA. 5-Methyl-3-oxo-4-hexenoyl-CoA + CoA <=> 3-Methylcrotonyl-CoA + Acetyl-CoA (R08095, EC 2.3.1.16). Catalysed by acetyl-CoA acyltransferase: HUB94_05675.
